One subsystem of EMBL GEMs Clostridium estertheticum subsp estertheticum DSM 8809, a genome-scale metabolic model of Clostridium estertheticum subsp estertheticum DSM 8809: 105 reactions and 46 genes.
The model file names no subsystems; reactions are grouped by the subsystem or pathway that their identifiers have in BiGG, VMH, KEGG or MetaCyc, so a group may be only a fragment of its pathway.

reaction | equation | compartment | EC | gene rule | PMID
3-oxoacyl-[acyl-carrier-protein] reductase (n-C4:0) | Acetoacetyl-ACP + H+ + NADPH <=> (3R)-3-Hydroxyacyl-[acyl-carrier protein] + NADP+ | cytosol | 1.1.1.100 | LL032_RS05240 or ymfI or fabG | -
3-hydroxyacyl-[acyl-carrier-protein] dehydratase (n-C4:0) | (3R)-3-Hydroxyacyl-[acyl-carrier protein] => But-2-enoyl-[acyl-carrier protein] + H2O | cytosol | 4.2.1.58 | WP_084647614.1 | -
Enoyl-[acyl-carrier-protein] reductase (NADH) (n-C4:0) | But-2-enoyl-[acyl-carrier protein] + H+ + NADH => Butyryl-ACP (n-C4:0ACP) + NAD+ | cytosol | 2.3.1.- | fabK | -
3-oxoacyl-[acyl-carrier-protein] synthase (n-C6:0) | Butyryl-ACP (n-C4:0ACP) + H+ + Malonyl-[acyl-carrier protein] => 3-Oxohexanoyl-[acyl-carrier protein] + Acyl carrier protein + CO2 | cytosol | 2.3.1.86 | LL032_RS21250 or fabF | -
3-oxoacyl-[acyl-carrier-protein] reductase (n-C6:0) | 3-Oxohexanoyl-[acyl-carrier protein] + H+ + NADPH <=> (R)-3-Hydroxyhexanoyl-[acyl-carrier protein] + NADP+ | cytosol | 2.3.1.86 | LL032_RS05240 or ymfI or fabG | -
3-hydroxyacyl-[acyl-carrier-protein] dehydratase (n-C6:0) | (R)-3-Hydroxyhexanoyl-[acyl-carrier protein] => H2O + Trans-Hex-2-enoyl-[acyl-carrier protein] | cytosol | 4.2.1.59 | WP_084647614.1 | -
Enoyl-[acyl-carrier-protein] reductase (NADH) (n-C6:0) | H+ + NADH + Trans-Hex-2-enoyl-[acyl-carrier protein] => Hexanoyl-ACP (n-C6:0ACP) + NAD+ | cytosol | 2.3.1.- | fabK | -
3-oxoacyl-[acyl-carrier-protein] synthase (n-C8:0) | H+ + Hexanoyl-ACP (n-C6:0ACP) + Malonyl-[acyl-carrier protein] => 3-Oxooctanoyl-[acyl-carrier protein] + Acyl carrier protein + CO2 | cytosol | 2.3.1.86 | LL032_RS21250 or fabF | -
3-oxoacyl-[acyl-carrier-protein] reductase (n-C8:0) | 3-Oxooctanoyl-[acyl-carrier protein] + H+ + NADPH <=> (R)-3-Hydroxyoctanoyl-[acyl-carrier protein] + NADP+ | cytosol | 2.3.1.86 | LL032_RS05240 or ymfI or fabG | -
3-hydroxyacyl-[acyl-carrier-protein] dehydratase (n-C8:0) | (R)-3-Hydroxyoctanoyl-[acyl-carrier protein] => H2O + Trans-Oct-2-enoyl-[acyl-carrier protein] | cytosol | 4.2.1.59 | WP_084647614.1 | -
Enoyl-[acyl-carrier-protein] reductase (NADH) (n-C8:0) | H+ + NADH + Trans-Oct-2-enoyl-[acyl-carrier protein] => NAD+ + Octanoyl-ACP (n-C8:0ACP) | cytosol | 2.3.1.- | fabK | -
3-oxoacyl-[acyl-carrier-protein] synthase (n-C10:0) | H+ + Malonyl-[acyl-carrier protein] + Octanoyl-ACP (n-C8:0ACP) => 3-Oxodecanoyl-[acyl-carrier protein] + Acyl carrier protein + CO2 | cytosol | 2.3.1.86 | LL032_RS21250 or fabF | -
3-oxoacyl-[acyl-carrier-protein] reductase (n-C10:0) | 3-Oxodecanoyl-[acyl-carrier protein] + H+ + NADPH <=> (R)-3-Hydroxydecanoyl-[acyl-carrier protein] + NADP+ | cytosol | 2.3.1.86 | LL032_RS05240 or ymfI or fabG | -
3-hydroxyacyl-[acyl-carrier-protein] dehydratase (n-C10:0) | (R)-3-Hydroxydecanoyl-[acyl-carrier protein] => H2O + Trans-Dec-2-enoyl-[acyl-carrier protein] | cytosol | 4.2.1.59 | WP_084647614.1 | -
Enoyl-[acyl-carrier-protein] reductase (NADH) (n-C10:0) | H+ + NADH + Trans-Dec-2-enoyl-[acyl-carrier protein] => Decanoyl-ACP (n-C10:0ACP) + NAD+ | cytosol | 2.3.1.- | fabK | -
3-oxoacyl-[acyl-carrier-protein] synthase (n-C12:0) | Decanoyl-ACP (n-C10:0ACP) + H+ + Malonyl-[acyl-carrier protein] => 3-Oxododecanoyl-[acyl-carrier protein] + Acyl carrier protein + CO2 | cytosol | 2.3.1.86 | LL032_RS21250 or fabF | -
3-oxoacyl-[acyl-carrier-protein] reductase (n-C12:0) | 3-Oxododecanoyl-[acyl-carrier protein] + H+ + NADPH <=> (R)-3-Hydroxydodecanoyl-[acyl-carrier protein] + NADP+ | cytosol | 2.3.1.86 | LL032_RS05240 or ymfI or fabG | -
3-hydroxyacyl-[acyl-carrier-protein] dehydratase (n-C12:0) | (R)-3-Hydroxydodecanoyl-[acyl-carrier protein] => H2O + Trans-Dodec-2-enoyl-[acyl-carrier protein] | cytosol | 4.2.1.59 | WP_084647614.1 | -
Enoyl-[acyl-carrier-protein] reductase (NADH) (n-C12:0) | H+ + NADH + Trans-Dodec-2-enoyl-[acyl-carrier protein] => Dodecanoyl-ACP (n-C12:0ACP) + NAD+ | cytosol | 2.3.1.- | fabK | -
3-oxoacyl-[acyl-carrier-protein] synthase (n-C14:0) | Dodecanoyl-ACP (n-C12:0ACP) + H+ + Malonyl-[acyl-carrier protein] => 3-Oxotetradecanoyl-[acyl-carrier protein] + Acyl carrier protein + CO2 | cytosol | 2.3.1.86 | LL032_RS21250 or fabF | -
3-oxoacyl-[acyl-carrier-protein] reductase (n-C14:0) | 3-Oxotetradecanoyl-[acyl-carrier protein] + H+ + NADPH <=> (R)-3-Hydroxytetradecanoyl-[acyl-carrier protein] + NADP+ | cytosol | 2.3.1.86 | LL032_RS05240 or ymfI or fabG | -
3-hydroxyacyl-[acyl-carrier-protein] dehydratase (n-C14:0) | (R)-3-Hydroxytetradecanoyl-[acyl-carrier protein] => H2O + Trans-Tetradec-2-enoyl-[acyl-carrier protein] | cytosol | 4.2.1.59 | WP_084647614.1 | -
Enoyl-[acyl-carrier-protein] reductase (NADH) (n-C14:0) | H+ + NADH + Trans-Tetradec-2-enoyl-[acyl-carrier protein] => Myristoyl-ACP (n-C14:0ACP) + NAD+ | cytosol | 2.3.1.- | fabK | -
3-oxoacyl-[acyl-carrier-protein] synthase (n-C16:0) | H+ + Malonyl-[acyl-carrier protein] + Myristoyl-ACP (n-C14:0ACP) => 3-Oxohexadecanoyl-[acyl-carrier protein] + Acyl carrier protein + CO2 | cytosol | 2.3.1.86 | LL032_RS21250 or fabF | -
3-oxoacyl-[acyl-carrier-protein] reductase (n-C16:0) | 3-Oxohexadecanoyl-[acyl-carrier protein] + H+ + NADPH <=> R-3-hydroxypalmitoyl-[acyl-carrier protein] + NADP+ | cytosol | 2.3.1.86 | LL032_RS05240 or ymfI or fabG | -
3-hydroxyacyl-[acyl-carrier-protein] dehydratase (n-C16:0) | R-3-hydroxypalmitoyl-[acyl-carrier protein] => H2O + Trans-Hexadec-2-enoyl-[acyl-carrier protein] | cytosol | 4.2.1.59 | WP_084647614.1 | -
Enoyl-[acyl-carrier-protein] reductase (NADH) (n-C16:0) | H+ + NADH + Trans-Hexadec-2-enoyl-[acyl-carrier protein] => NAD+ + Palmitoyl-ACP (n-C16:0ACP) | cytosol | 1.3.1.9 | fabK | -
3-oxoacyl-[acyl-carrier-protein] synthase (n-C18:0) | H+ + Malonyl-[acyl-carrier protein] + Palmitoyl-ACP (n-C16:0ACP) => 3-Oxooctadecanoyl-[acyl-carrier protein] + Acyl carrier protein + CO2 | cytosol | 2.3.1.41 | LL032_RS21250 or fabF | -
3-oxoacyl-[acyl-carrier-protein] reductase (n-C18:0) | 3-Oxooctadecanoyl-[acyl-carrier protein] + H+ + NADPH <=> (R)-3-Hydroxyoctadecanoyl-[acyl-carrier protein] + NADP+ | cytosol | 1.1.1.100 | LL032_RS05240 or ymfI or fabG | -
3-hydroxyacyl-[acyl-carrier-protein] dehydratase (n-C18:0) | (R)-3-Hydroxyoctadecanoyl-[acyl-carrier protein] => H2O + Trans-octadec-2-enoyl-[acyl-carrier protein] | cytosol | 4.2.1.61 | WP_084647614.1 | -
Enoyl-[acyl-carrier-protein] reductase (NADH) (n-C18:0) | H+ + NADH + Trans-octadec-2-enoyl-[acyl-carrier protein] => NAD+ + Octadecanoyl-ACP (n-C18:0ACP) | cytosol | 1.3.1.9 | fabK | -
Acyl-[acyl-carrier-protein] synthetase (n-C14:0) | Acyl carrier protein + ATP + Tetradecanoate (n-C14:0) => AMP + Myristoyl-ACP (n-C14:0ACP) + Diphosphate | cytosol | 6.2.1.20 | - | -
Acyl-[acyl-carrier-protein] synthetase  (n-C16:0) | Acyl carrier protein + ATP + Hexadecanoate (n-C16:0) => AMP + Palmitoyl-ACP (n-C16:0ACP) + Diphosphate | cytosol | 6.2.1.20 | - | -
Acyl-[acyl-carrier-protein] synthetase  (n-C16:1) | Acyl carrier protein + ATP + Hexadecenoate (n-C16:1) => AMP + Cis-hexadec-9-enoyl-[acyl-carrier protein] (n-C16:1) + Diphosphate | cytosol | - | - | -
3-oxoacyl-[acyl-carrier-protein] synthase (n-C18:1) | H+ + Cis-hexadec-9-enoyl-[acyl-carrier protein] (n-C16:1) + Malonyl-[acyl-carrier protein] => 3-oxo-cis-vacc-11-enoyl-[acyl-carrier protein] + Acyl carrier protein + CO2 | cytosol | 2.3.1.179 | LL032_RS21250 or fabF | -
3-oxoacyl-[acyl-carrier-protein] reductase (n-C18:1) | 3-oxo-cis-vacc-11-enoyl-[acyl-carrier protein] + H+ + NADPH => (R)-3-hydroxy-cis-vacc-11-enoyl-[acyl-carrier protein] + NADP+ | cytosol | 1.1.1.100 | LL032_RS05240 or ymfI or fabG | -
3-hydroxyacyl-[acyl-carrier-protein] dehydratase (n-C18:1) | (R)-3-hydroxy-cis-vacc-11-enoyl-[acyl-carrier protein] => H2O + Trans-3-cis-11-vacceoyl-[acyl-carrier protein] | cytosol | 4.2.1.61 | WP_084647614.1 | -
Enoyl-[acyl-carrier-protein] reductase (NADH) (n-C18:1) | H+ + NADH + Trans-3-cis-11-vacceoyl-[acyl-carrier protein] => NAD+ + Cis-octadec-11-enoyl-[acyl-carrier protein] (n-C18:1) | cytosol | 1.3.1.9 | fabK | -
Acyl-[acyl-carrier-protein] synthetase  (n-C18:1) | Acyl carrier protein + ATP + Octadecenoate (n-C18:1) => AMP + Cis-octadec-11-enoyl-[acyl-carrier protein] (n-C18:1) + Diphosphate | cytosol | - | - | -
Acyl-[acyl-carrier-protein] synthetase  (n-C18:0) | Acyl carrier protein + ATP + Octadecanoate (n-C18:0) => AMP + Octadecanoyl-ACP (n-C18:0ACP) + Diphosphate | cytosol | 6.2.1.20 | - | -
Acyl-[acyl-carrier-protein] synthetase  (n-C12:0) | Acyl carrier protein + ATP + Dodecanoate (n-C12:0) => AMP + Dodecanoyl-ACP (n-C12:0ACP) + Diphosphate | cytosol | 6.2.1. | - | -
Trans-2-decenoyl-ACP isomerase | Trans-Dec-2-enoyl-[acyl-carrier protein] <=> Cis-dec-3-enoyl-[acyl-carrier protein] (n-C10:1) | cytosol | - | - | -
3-oxoacyl-[acyl-carrier-protein] synthase (n-C12:1) | Cis-dec-3-enoyl-[acyl-carrier protein] (n-C10:1) + H+ + Malonyl-[acyl-carrier protein] => 3-oxo-cis-dodec-5-enoyl-[acyl-carrier protein] + Acyl carrier protein + CO2 | cytosol | 2.3.1.41 | LL032_RS21250 or fabF | -
3-oxoacyl-[acyl-carrier-protein] reductase (n-C12:1) | 3-oxo-cis-dodec-5-enoyl-[acyl-carrier protein] + H+ + NADPH => (R)-3-hydroxy-cis-dodec-5-enoyl-[acyl-carrier protein] + NADP+ | cytosol | 1.1.1.100 | LL032_RS05240 or ymfI or fabG | -
3-hydroxyacyl-[acyl-carrier-protein] dehydratase (n-C12:1) | (R)-3-hydroxy-cis-dodec-5-enoyl-[acyl-carrier protein] => H2O + Trans-3-cis-5-dodecenoyl-[acyl-carrier protein] | cytosol | 4.2.1.61 | WP_084647614.1 | -
Enoyl-[acyl-carrier-protein] reductase (NADH) (n-C12:1) | H+ + NADH + Trans-3-cis-5-dodecenoyl-[acyl-carrier protein] => Cis-dodec-5-enoyl-[acyl-carrier protein] (n-C12:1) + NAD+ | cytosol | 1.3.1.9 | fabK | -
3-oxoacyl-[acyl-carrier-protein] synthase (n-C14:1) | Cis-dodec-5-enoyl-[acyl-carrier protein] (n-C12:1) + H+ + Malonyl-[acyl-carrier protein] => 3-oxo-cis-myristol-7-eoyl-[acyl-carrier protein] + Acyl carrier protein + CO2 | cytosol | 2.3.1.41 | LL032_RS21250 or fabF | -
3-oxoacyl-[acyl-carrier-protein] reductase (n-C14:1) | 3-oxo-cis-myristol-7-eoyl-[acyl-carrier protein] + H+ + NADPH => (R)-3-hydroxy-cis-myristol-7-eoyl-[acyl-carrier protein] + NADP+ | cytosol | 1.1.1.100 | LL032_RS05240 or ymfI or fabG | -
3-hydroxyacyl-[acyl-carrier-protein] dehydratase (n-C14:1) | (R)-3-hydroxy-cis-myristol-7-eoyl-[acyl-carrier protein] => H2O + Trans-3-cis-7-myristoleoyl-[acyl-carrier protein] | cytosol | 4.2.1.61 | WP_084647614.1 | -
Enoyl-[acyl-carrier-protein] reductase (NADH) (n-C14:1) | H+ + NADH + Trans-3-cis-7-myristoleoyl-[acyl-carrier protein] => NAD+ + Cis-tetradec-7-enoyl-[acyl-carrier protein] (n-C14:1) | cytosol | 1.3.1.9 | fabK | -
3-oxoacyl-[acyl-carrier-protein] synthase (n-C16:1) | H+ + Malonyl-[acyl-carrier protein] + Cis-tetradec-7-enoyl-[acyl-carrier protein] (n-C14:1) => 3-oxo-cis-palm-9-eoyl-[acyl-carrier protein] + Acyl carrier protein + CO2 | cytosol | 2.3.1.41 | LL032_RS21250 or fabF | -
3-oxoacyl-[acyl-carrier-protein] reductase (n-C16:1) | 3-oxo-cis-palm-9-eoyl-[acyl-carrier protein] + H+ + NADPH => (R)-3-hydroxy-cis-palm-9-eoyl-[acyl-carrier protein] + NADP+ | cytosol | 1.1.1.100 | LL032_RS05240 or ymfI or fabG | -
3-hydroxyacyl-[acyl-carrier-protein] dehydratase (n-C16:1) | (R)-3-hydroxy-cis-palm-9-eoyl-[acyl-carrier protein] => H2O + Trans-3-cis-9-palmitoleoyl-[acyl-carrier protein] | cytosol | 4.2.1.61 | WP_084647614.1 | -
Enoyl-[acyl-carrier-protein] reductase (NADH) (n-C16:1) | H+ + NADH + Trans-3-cis-9-palmitoleoyl-[acyl-carrier protein] => Cis-hexadec-9-enoyl-[acyl-carrier protein] (n-C16:1) + NAD+ | cytosol | 1.3.1.9 | fabK | -
D-alanine-D-alanine ligase (reversible) | 2 D-Alanine + ATP <=> ADP + D-Alanyl-D-alanine + H+ + Phosphate | cytosol | 6.3.2.4 | LL032_RS07445 or LL032_RS15895 | -
UDP-N-acetylmuramoyl-L-alanyl-D-glutamyl-meso-2,6-diaminopimeloyl-D-alanyl-D-alanine synthetase | D-Alanyl-D-alanine + ATP + UDP-N-acetylmuramoyl-L-alanyl-D-gamma-glutamyl-meso-2,6-diaminopimelate => ADP + H+ + Phosphate + UDP-N-acetylmuramoyl-L-alanyl-D-glutamyl-meso-2,6-diaminopimeloyl-D-alanyl-D-alanine | cytosol | 6.3.2.10 | LL032_RS16700 | -
Phospho-N-acetylmuramoyl-pentapeptide-transferase (meso-2,6-diaminopimelate) | Undecaprenyl phosphate + UDP-N-acetylmuramoyl-L-alanyl-D-glutamyl-meso-2,6-diaminopimeloyl-D-alanyl-D-alanine => Undecaprenyl-diphospho-N-acetylmuramoyl-L-alanyl-D-glutamyl-meso-2,6-diaminopimeloyl-D-alanyl-D-alanine + UMP | cytosol | 2.7.8.13 | mraY | -
UDP-N-acetylglucosamine-N-acetylmuramyl-(pentapeptide)pyrophosphoryl-undecaprenol N-acetylglucosamine transferase | UDP-N-acetyl-D-glucosamine + Undecaprenyl-diphospho-N-acetylmuramoyl-L-alanyl-D-glutamyl-meso-2,6-diaminopimeloyl-D-alanyl-D-alanine => H+ + Undecaprenyl-diphospho-N-acetylmuramoyl-(N-acetylglucosamine)-L-ala-D-glu-meso-2,6-diaminopimeloyl-D-ala-D-ala + UDP | cytosol | 2.4.1.227 | LL032_RS16235 | -
PBP substrate translocator | Undecaprenyl-diphospho-N-acetylmuramoyl-(N-acetylglucosamine)-L-ala-D-glu-meso-2,6-diaminopimeloyl-D-ala-D-ala [cytosol] <=> Undecaprenyl-diphospho-N-acetylmuramoyl-(N-acetylglucosamine)-L-ala-D-glu-meso-2,6-diaminopimeloyl-D-ala-D-ala [extracellular space] | several | - | LL032_RS16720 | -
Murein polymerizing transglycosylase 2 (three linked units) | Two linked disacharide pentapeptide murein units (uncrosslinked, middle of chain) + Undecaprenyl-diphospho-N-acetylmuramoyl-(N-acetylglucosamine)-L-ala-D-glu-meso-2,6-diaminopimeloyl-D-ala-D-ala => H+ + Three linked disacharide pentapeptide murein units (uncrosslinked, middle of chain) + Undecaprenyl diphosphate | extracellular space | - | LL032_RS18560 | -
Murein crosslinking transpeptidase 1A:(A2pm->D-ala) (periplasm) | Three linked disacharide pentapeptide murein units (uncrosslinked, middle of chain) => 2 D-Alanine + Three disacharide linked murein units (pentapeptide crosslinked tetrapeptide (A2pm->D-ala) tetrapeptide corsslinked tetrapeptide (A2pm->D-ala)) (middle of chain) | extracellular space | - | LL032_RS00855 or LL032_RS18560 | -
Murein D,D-carboxypeptidase (murein5px4px4p) (periplasm) | H2O + Three disacharide linked murein units (pentapeptide crosslinked tetrapeptide (A2pm->D-ala) tetrapeptide corsslinked tetrapeptide (A2pm->D-ala)) (middle of chain) => D-Alanine + Three disacharide linked murein units (tetrapeptide crosslinked tetrapeptide (A2pm->D-ala) & tetrapeptide corsslinked tetrapeptide (A2pm->D-ala)) (middle of chain) | extracellular space | 3.4.16.4 | WP_071613288.1 or WP_084647557.1 | -
Undecaprenyl-diphosphatase (periplasm) | H2O + Undecaprenyl diphosphate => H+ + Phosphate + Undecaprenyl phosphate | extracellular space | - | LL032_RS12330 | -
Murein polymerizing transglycosylase | 2 Undecaprenyl-diphospho-N-acetylmuramoyl-(N-acetylglucosamine)-L-ala-D-glu-meso-2,6-diaminopimeloyl-D-ala-D-ala => 2 H+ + Two linked disacharide pentapeptide murein units (uncrosslinked, middle of chain) + 2 Undecaprenyl diphosphate | extracellular space | - | LL032_RS18560 | -
Murein crosslinking transpeptidase 1A:(A2pm->D-ala) (periplasm) | Two linked disacharide pentapeptide murein units (uncrosslinked, middle of chain) => D-Alanine + Two disacharide linked murein units, pentapeptide crosslinked tetrapeptide (A2pm->D-ala) (middle of chain) | extracellular space | - | LL032_RS00855 or LL032_RS18560 | -
Murein D,D-carboxypeptidase (murein5px4p) (periplasm) | H2O + Two disacharide linked murein units, pentapeptide crosslinked tetrapeptide (A2pm->D-ala) (middle of chain) => D-Alanine + Two disacharide linked murein units, tetrapeptide corsslinked tetrapeptide (A2pm->D-ala) (middle of chain) | extracellular space | 3.4.16.4 | WP_071613288.1 or WP_084647557.1 | -
Murein crosslinking transpeptidase 1B:(A2pm->A2pm) (periplasm) | Two linked disacharide pentapeptide murein units (uncrosslinked, middle of chain) => D-Alanyl-D-alanine + Two disacharide linked murein units, pentapeptide corsslinked tripeptide (A2pm->A2pm) (middle of chain) | extracellular space | - | LL032_RS18560 | -
Murein D,D-carboxypeptidase (murein5p5p) (periplasm) | H2O + Two linked disacharide pentapeptide murein units (uncrosslinked, middle of chain) => D-Alanine + Two linked disacharide pentapeptide and tetrapeptide murein units (uncrosslinked, middle of chain) | extracellular space | 3.4.16.4 | WP_071613288.1 or WP_084647557.1 | -
Murein D,D-carboxypeptidase (murein5p4p) (periplasm) | H2O + Two linked disacharide pentapeptide and tetrapeptide murein units (uncrosslinked, middle of chain) => D-Alanine + Two linked disacharide tetrapeptide murein units (uncrosslinked, middle of chain) | extracellular space | 3.4.16.4 | WP_071613288.1 or WP_084647557.1 | -
Fatty-acid-CoA thioesterase (octadecenoate) | H2O + Octadecenoyl-CoA (n-C18:1CoA) => CoA + H+ + Octadecenoate (n-C18:1) | cytosol | - | - | -
Fatty-acid-CoA thioesterase (hexanoate) | H2O + Hexanoyl-CoA (n-C6:0CoA) => CoA + H+ + Hexanoate (n-C6:0) | cytosol | - | - | -
Fatty-acid-CoA ligase (tetradecenoate transport via vectoral Co-A coupling) | ATP [cytosol] + CoA [cytosol] + H+ [periplasm] + Tetradecenoate (n-C14:1) [periplasm] => AMP [cytosol] + H+ [cytosol] + Diphosphate [cytosol] + Tetradecenoyl-CoA (n-C14:1CoA) [cytosol] | several | - | - | -
Fatty-acid-CoA thioesterase (tetradecenoate) | H2O + Tetradecenoyl-CoA (n-C14:1CoA) => CoA + H+ + Tetradecenoate (n-C14:1) | cytosol | - | - | -
Fatty-acid-CoA ligase (hexadecanoate transport via vectoral Co-A coupling) | ATP [cytosol] + CoA [cytosol] + H+ [periplasm] + Hexadecanoate (n-C16:0) [periplasm] => AMP [cytosol] + H+ [cytosol] + Palmitoyl-CoA (n-C16:0CoA) [cytosol] + Diphosphate [cytosol] | several | - | - | -
Fatty-acid-CoA ligase (hexadecenoate transport via vectoral Co-A coupling) | ATP [cytosol] + CoA [cytosol] + H+ [periplasm] + Hexadecenoate (n-C16:1) [periplasm] => AMP [cytosol] + H+ [cytosol] + Hexadecenoyl-CoA (n-C16:1CoA) [cytosol] + Diphosphate [cytosol] | several | - | - | -
Glucosamine-1-phosphate N-acetyltransferase | Acetyl-CoA + D-Glucosamine 1-phosphate => N-Acetyl-D-glucosamine 1-phosphate + CoA + H+ | cytosol | 2.3.1.157 | LL032_RS13530 or glmU | -
UDP-N-acetylglucosamine diphosphorylase | N-Acetyl-D-glucosamine 1-phosphate + H+ + UTP => Diphosphate + UDP-N-acetyl-D-glucosamine | cytosol | 2.7.7.23 | LL032_RS13530 or glmU | -
UDP-N-acetylglucosamine 1-carboxyvinyltransferase | Phosphoenolpyruvate + UDP-N-acetyl-D-glucosamine => Phosphate + UDP-N-acetyl-3-O-(1-carboxyvinyl)-D-glucosamine | cytosol | 2.5.1.7 | murA or LL032_RS09040 | -
UDP-N-acetylenolpyruvoylglucosamine reductase | H+ + NADPH + UDP-N-acetyl-3-O-(1-carboxyvinyl)-D-glucosamine => NADP+ + UDP-N-acetylmuramate | cytosol | 1.3.1.98 | murB | -
UDP-N-acetylmuramoyl-L-alanine synthetase | L-Alanine + ATP + UDP-N-acetylmuramate => ADP + H+ + Phosphate + UDP-N-acetylmuramoyl-L-alanine | cytosol | 6.3.2.8 | murC or murC | -
UDP-N-acetylmuramoyl-L-alanyl-D-glutamate synthetase | ATP + D-Glutamate + UDP-N-acetylmuramoyl-L-alanine => ADP + H+ + Phosphate + UDP-N-acetylmuramoyl-L-alanyl-D-glutamate | cytosol | 6.3.2.9 | murD | -
UDP-N-acetylmuramoyl-L-alanyl-D-glutamyl-meso-2,6-diaminopimelate synthetase | Meso-2,6-Diaminoheptanedioate + ATP + UDP-N-acetylmuramoyl-L-alanyl-D-glutamate => ADP + H+ + Phosphate + UDP-N-acetylmuramoyl-L-alanyl-D-gamma-glutamyl-meso-2,6-diaminopimelate | cytosol | 6.3.2.13 | WP_071613411.1 or WP_071615050.1 | -
Alpha-D-glucose cytidylyltransferase | CTP + D-Glucose 1-phosphate + H+ <=> Diphosphate + CDP-glucose | cytosol | 2.7.7.33 | - | -
CDP glucose 4 6 dehydratase | CDP-glucose => H2O + CDP-4-dehydro-6-deoxy-D-glucose | cytosol | 4.2.1.45 | - | -
CDP 4 dehydro 6 deoxyglucose reductase | H+ + NADH + CDP-4-dehydro-6-deoxy-D-glucose => H2O + NAD+ + CDP-4-dehydro-3-6-dideoxy-D-glucose | cytosol | - | - | -
CDP abequose synthase | H+ + NADH + CDP-4-dehydro-3-6-dideoxy-D-glucose => NAD+ + CDP-abequose | cytosol | - | - | -
Abequosyl transferase | CDP-abequose + Undecaprenyl diphosphate galactose-rhamnose-mannose => CDP + H+ + Undecaprenyl diphosphate galactose-rhamnose-mannose-abequose | cytosol | - | - | -
O-antigen Acetyl-Transferase | Acetyl-CoA + Undecaprenyl diphosphate galactose-rhamnose-mannose-abequose => CoA + Undecaprenyl diphosphate galactose-rhamnose-mannose-abequose-acetyl | cytosol | - | - | -
Glucose-1-phosphate thymidylyltransferase | DTTP + D-Glucose 1-phosphate + H+ => DTDPglucose + Diphosphate | cytosol | 2.7.7.24 | WP_071614232.1 or rfbA | -
DTDPglucose 4,6-dehydratase | DTDPglucose => DTDP-4-dehydro-6-deoxy-D-glucose + H2O | cytosol | 4.2.1.46 | LL032_RS18345 or WP_071613455.1 or LL032_RS13880 or rfbB or WP_071614245.1 or LL032_RS10370 | -
DTDP-4-dehydrorhamnose 3,5-epimerase | DTDP-4-dehydro-6-deoxy-D-glucose => DTDP-4-dehydro-6-deoxy-L-mannose | cytosol | 5.1.3.13 | rfbC | -
DTDP-4-dehydrorhamnose reductase | DTDP-4-dehydro-6-deoxy-L-mannose + H+ + NADPH => DTDP-L-rhamnose + NADP+ | cytosol | 1.1.1.133 | rfbD or LL032_RS10160 | -
Rhamnosyl transferase | DTDP-L-rhamnose + Undecaprenyl diphosphate galactose => DTDP + H+ + Undecaprenyl diphosphate galactose-rhamnose | cytosol | - | - | -
Mannosyl transferase | GDP-D-mannose + Undecaprenyl diphosphate galactose-rhamnose => GDP + H+ + Undecaprenyl diphosphate galactose-rhamnose-mannose | cytosol | - | - | -
UTP-glucose-1-phosphate uridylyltransferase (irreversible) | D-Glucose 1-phosphate + H+ + UTP => Diphosphate + UDPglucose | cytosol | 2.7.7.9 | galU | -
UDPglucose 6-dehydrogenase | H2O + 2 NAD+ + UDPglucose => 3 H+ + 2 NADH + UDP-D-glucuronate | cytosol | 1.1.1.22 | LL032_RS18290 or LL032_RS18130 | -
Glutamine-fructose-6-phosphate transaminase | D-Fructose 6-phosphate + L-Glutamine => D-Glucosamine 6-phosphate + L-Glutamate | cytosol | 2.6.1.16 | glmS | -
Phosphoglucosamine mutase | D-Glucosamine 1-phosphate <=> D-Glucosamine 6-phosphate | cytosol | 5.4.2.10 | glmM | -
Glutamate racemase | D-Glutamate <=> L-Glutamate | cytosol | 5.1.1.3 | murI | -
Murein D,D-carboxypeptidase (murein5p3p) (periplasm) | H2O + Two linked disacharide pentapeptide and tripeptide murein units (uncrosslinked, middle of chain) => D-Alanine + Two linked disacharide tetrapeptide and tripeptide murein units (uncrosslinked, middle of chain) | extracellular space | 3.4.16.4 | WP_071613288.1 or WP_084647557.1 | -
Myo-inositol 1-phosphatase | H2O + 1D-myo-Inositol 1-phosphate => Myo-Inositol + Phosphate | cytosol | 3.1.3.25 | - | -
Undecaprenyl-diphosphatase | H2O + Undecaprenyl diphosphate => H+ + Phosphate + Undecaprenyl phosphate | cytosol | - | LL032_RS04810 or LL032_RS12330 | -
Undecaprenol-phosphate galactosephosphotransferase | 2 H+ + Undecaprenyl phosphate + UDPgalactose => UMP + Undecaprenyl diphosphate galactose | cytosol | - | - | -
GDP-mannose phyrophosphatase | GDP-D-mannose + H2O => GMP + 2 H+ + D-Mannose 1-phosphate | cytosol | 3.6.1.21 | - | -
Mannose-1-phosphate guanylyltransferase (GDP) | GDP + H+ + D-Mannose 1-phosphate => GDP-D-mannose + Phosphate | cytosol | 2.7.7.22 | LL032_RS07710 | -

Subsystem: Cell Envelope Biosynthesis